Organism: Mus musculus (translated from human by orthology)
Evidence: text mining, prediction, high-throughput screens or automatic expansion of pathway diagrams; not curated as such by hand

Text-mined or predicted regulation:
Transcription factors without a cited paper, each regulates transcription of [this gene product]: Ahr, Arnt, Eomes, Gata1, Gtf2b, Hoxa9, Irf4, Mafb, Maff, Mafk, Mxi1, Mycn, Nanog, Nfkb2, Nme2, Onecut1, Pdx1, Pou4f2, Pou5f1, Smad4, Sox11, Sox2, Spi1, Tbx21, Tead4, Terf1, Twist1 [ReMap, DoRothEA confidence D]; Cebpa, Ctcf, Egr1, Foxa1, Foxp1, Gata2, Hnf4a, Mitf, Prdm14, Stat1, Tfap2c [PAZAR, DoRothEA confidence D]; Cebpb, Max, Myc, Yy1 [ENCODE-proximal]; Gata3 [PAZAR, ReMap, DoRothEA confidence B]

Target: Camkmt
Identifier: Q3U2J5
Protein name: Calmodulin-lysine N-methyltransferase